Organism: Paraprevotella xylaniphila YIT 11841
Category: Metabolite Pathway / Metabolic
Propagated by homology from SMP0002064

Proteins
Dihydroorotase; Histidine kinase

Genes in the diagram
HMPREF9442_01145, HMPREF9442_03013, HMPREF9442_03441, HMPREF9442_03111, HMPREF9442_00782

Compounds and other labels in the diagram
(S)-(+)-allantoin; (S)-Ureidoglycolic acid; Adenosine diphosphate; Adenosine triphosphate; Allantoic acid; Ammonium; Carbamoyl phosphate; Carbon dioxide; Hydrogen Ion; NAD; NADH; NAD  H+; NADP; NADPH; Oxalureate; Oxamate; Phosphate; Protein; S-ureidoglycine; Water

Description
Allantoin can be degraded in anaerobic conditions. The first step involves allantoin being degraded by an allantoinase resulting in an allantoate. This compound in turn is metabolized by reacting with water and 2 hydrogen ions through an allantoate amidohydrolase resulting in the release of a carbon dioxide, ammonium and an S-ureidoglycine. The latter compund is further degrades through a S-ureidoglycine aminohydrolase resulting in the release of an ammonium and an S-ureidoglycolate. S-ureidoglycolate can be metabolized into oxalurate by two different reactions. The first reactions involves a NAD driven ureidoglycolate dehydrogenase resulting in the release of a hydrogen ion , an NADH and a oxalurate. On the other hand S-ureidoglycolate can react with NADP resulting in the release of an NADPH, a hydroge ion and an oxalurate. It is hypothesized that oxalurate can interact with a phosphate and release a a carbamoyl phosphate and an oxamate. The carbamoyl phosphate can be further degraded by reacting with an ADP, and a hydrogen ion through a carbamate kinase resulting in the release of an ammonium , ATP and carbon dioxide

Pathway: Allantoin Degradation (Anaerobic) (SMP0477990)